GMP biosynthesis in Acinetobacter gandensis

Class: Purine metabolism. Proteins placed by automatic annotation (unreviewed entries).

Sub-pathway: GMP from XMP (L-Gln route)
Step 1 of 1: GMP synthase (glutamine-hydrolyzing) (EC 6.3.5.2). Genes: guaA (A9J31_06730, A0A1A7RC21)
  XMP + L-glutamine + ATP + H2O = GMP + L-glutamate + AMP + diphosphate + 2 H(+) [RHEA:11680]
